Organism: Sulfurivermis fontis JG42, genome GCF_004001245.1 (Gammaproteobacteria); 7 of 12 orthologous groups of one pathway present.

- ribA, GTP cyclohydrolase II (COG0807; EC 3.5.4.25): EP379_RS10200 (WP_127477709.1, 370 aa)
  GTP + 4 H2O = 2,5-diamino-6-hydroxy-4-(5-phosphoribosylamino)-pyrimidine + formate + 2 phosphate + 3 H(+)
- RibD1, Diaminohydroxyphosphoribosylaminopyrimidine deaminase (COG0117; EC 3.5.4.26): EP379_RS10210 (WP_127477711.1, 372 aa)
  2,5-diamino-6-hydroxy-4-(5-phosphoribosylamino)-pyrimidine + H2O + H(+) = 5-amino-6-(5-phospho-D-ribosylamino)uracil + NH4(+)
- RibD2, 5-amino-6-(5-phosphoribosylamino)uracil reductase (COG1985; EC 1.1.1.193): EP379_RS10210 (WP_127477711.1, 372 aa)
  5-amino-6-(5-phospho-D-ribitylamino)uracil + NADP(+) = 5-amino-6-(5-phospho-D-ribosylamino)uracil + NADPH + H(+)
- RibB, 3,4-dihydroxy-2-butanone 4-phosphate synthase (COG0108; EC 4.1.99.12): EP379_RS10200 (WP_127477709.1, 370 aa)
  D-ribulose 5-phosphate = (2S)-2-hydroxy-3-oxobutyl phosphate + formate + H(+)
- RibE, 6,7-dimethyl-8-ribityllumazine synthase (COG0054; EC 2.5.1.78): EP379_RS10195 (WP_127477708.1, 157 aa)
  (2S)-2-hydroxy-3-oxobutyl phosphate + 5-amino-6-(D-ribitylamino)uracil = 6,7-dimethyl-8-(1-D-ribityl)lumazine + phosphate + 2 H2O + H(+)
- RibC, Riboflavin synthase (COG0307; EC 2.5.1.9): EP379_RS10205 (WP_127477710.1, 219 aa), EP379_RS12425 (WP_232024026.1, 223 aa)
  2 6,7-dimethyl-8-(1-D-ribityl)lumazine + H(+) = 5-amino-6-(D-ribitylamino)uracil + riboflavin
- RibF1, FAD synthase (COG0196; EC 2.7.7.2): EP379_RS03560 (WP_127475918.1, 322 aa)
  FMN + ATP + H(+) = FAD + diphosphate
Not found in this genome: gch3 (COG2429), ArfB (COG1402), RibCA (COG1731), RifK (COG1339), RibL (COG0615)

Pathway or system: Riboflavin/FAD biosynthesis.
